Organism: Trichogramma brassicae. Proteins placed by automatic annotation (unreviewed entries).

Sub-pathway: (S)-allantoin from urate
Step 1 of 3: factor independent urate hydroxylase (EC 1.7.3.3). Genes: TBRA_LOCUS3937 (A0A6H5I8I3)
  urate + O2 + H2O = 5-hydroxyisourate + H2O2 [RHEA:21368]

Pathway: urate degradation (purine metabolism) in Trichogramma brassicae.
